# Prevotella sp. GTC17260

Carbohydrate-active enzymes of this genome, by CAZy family (locus or protein name [GenBank protein]).
Taxonomy ID: 3236796
Lineage: cellular organisms; Bacteria; Pseudomonadati; FCB group; Bacteroidota/Chlorobiota group; Bacteroidota; Bacteroidia; Bacteroidales; Prevotellaceae; Prevotella; unclassified Prevotella
Glycoside Hydrolases (GH) in 86 proteins; GlycosylTransferases (GT) in 43 proteins; Polysaccharide Lyases (PL) in 6 proteins; Carbohydrate Esterases (CE) in 5 proteins; Carbohydrate-Binding Modules (CBM) in 12 proteins

GH2 (6): GTC17260_11460 [BFO78511.1]; GTC17260_17310 [BFO79096.1]; GTC17260_08560 (GalB) [BFO78221.1]; GTC17260_18710 [BFO79236.1]; GTC17260_15960 (UidA) [BFO78961.1]; GTC17260_21820 [BFO79547.1]
GH3 (7): GTC17260_21460 [BFO79511.1]; GTC17260_16720 [BFO79037.1]; GTC17260_21060 [BFO79471.1]; GTC17260_21550 [BFO79520.1]; GTC17260_23160 [BFO79681.1]; GTC17260_17250 [BFO79090.1]; GTC17260_16620 [BFO79027.1]
GH5 (2): GTC17260_02350 [BFO77600.1]; GTC17260_22760 (fragment) [BFO79641.1]
GH9 (1): GTC17260_23430 [BFO79708.1]
GH10 (1): GTC17260_00090 [BFO77374.1]
GH13 (1): GTC17260_05350 [BFO77900.1]
GH16 (1): GTC17260_22840 [BFO79649.1]
GH18 (3): GTC17260_17830 [BFO79148.1]; GTC17260_13870 [BFO78752.1]; GTC17260_13510 [BFO78716.1]
GH20 (6): GTC17260_18420 [BFO79207.1]; GTC17260_14720 [BFO78837.1]; GTC17260_23890 [BFO79754.1]; GTC17260_22940 [BFO79659.1]; GTC17260_14860 [BFO78851.1]; GTC17260_13590 [BFO78724.1]
GH23 (1): GTC17260_09860 [BFO78351.1]
GH23+CBM50 (1): GTC17260_02280 [BFO77593.1]
GH24 (1): GTC17260_10150 (fragment) [BFO78380.1]
GH25 (4): GTC17260_03500 [BFO77715.1]; GTC17260_08260 [BFO78191.1]; GTC17260_05810 [BFO77946.1]; GTC17260_06090 [BFO77974.1]
GH26 (2): GTC17260_03450 [BFO77710.1]; GTC17260_04150 [BFO77780.1]
GH27 (1): GTC17260_03430 [BFO77708.1]
GH29 (3): GTC17260_13330 [BFO78698.1]; GTC17260_12390 [BFO78604.1]; GTC17260_14890 [BFO78854.1]
GH31 (3): GTC17260_08570 [BFO78222.1]; GTC17260_15940 [BFO78959.1]; GTC17260_11020 [BFO78467.1]
GH33 (2): GTC17260_17580 [BFO79123.1]; GTC17260_23400 (fragment) [BFO79705.1]
GH35 (1): GTC17260_20490 [BFO79414.1]
GH36 (1): GTC17260_16580 [BFO79023.1]
GH37 (1): GTC17260_15890 (TreF) [BFO78954.1]
GH43+CBM6 (1): GTC17260_17320 (XynD) [BFO79097.1]
GH51 (1): GTC17260_04360 [BFO77801.1]
GH57 (1): GTC17260_04050 [BFO77770.1]
GH63 (1): GTC17260_19020 [BFO79267.1]
GH73+CBM50 (1): GTC17260_04580 [BFO77823.1]
GH84 (1): GTC17260_18140 [BFO79179.1]
GH88 (2): GTC17260_11370 [BFO78502.1]; GTC17260_23510 [BFO79716.1]
GH89 (3): GTC17260_17620 [BFO79127.1]; GTC17260_00100 [BFO77375.1]; GTC17260_16170 [BFO78982.1]
GH92 (5): GTC17260_18460 [BFO79211.1]; GTC17260_18470 [BFO79212.1]; GTC17260_22030 [BFO79568.1]; GTC17260_16630 [BFO79028.1]; GTC17260_18960 [BFO79261.1]
GH94 (1): GTC17260_00370 [BFO77402.1]
GH95 (3): GTC17260_18270 [BFO79192.1]; GTC17260_17100 [BFO79075.1]; GTC17260_12190 [BFO78584.1]
GH109 (2): GTC17260_09280 [BFO78293.1]; GTC17260_09160 [BFO78281.1]
GH110 (2): GTC17260_19350 (GlaB) [BFO79300.1]; GTC17260_02260 (fragment) [BFO77591.1]
GH123 (1): GTC17260_13410 [BFO78706.1]
GH125 (1): GTC17260_18450 [BFO79210.1]
GH130 (2): GTC17260_18430 [BFO79208.1]; GTC17260_03460 [BFO77711.1]
GH133 (1): GTC17260_04030 [BFO77768.1]
GH143 (1): GTC17260_14880 [BFO78853.1]
GH165 (1): GTC17260_22680 [BFO79633.1]
GH171 (1): GTC17260_03700 [BFO77735.1]
GHnc (1): GTC17260_00080 [BFO77373.1]
GT2 (16): GTC17260_08350 [BFO78200.1]; GTC17260_03150 [BFO77680.1]; GTC17260_01720 [BFO77537.1]; GTC17260_20560 [BFO79421.1]; GTC17260_03680 [BFO77733.1]; GTC17260_01490 [BFO77514.1]; GTC17260_21530 [BFO79518.1]; GTC17260_22230 [BFO79588.1]; GTC17260_18860 [BFO79251.1]; GTC17260_01760 [BFO77541.1]; GTC17260_04300 [BFO77795.1]; GTC17260_16470 [BFO79012.1]; GTC17260_07330 [BFO78098.1]; GTC17260_15770 [BFO78942.1]; GTC17260_22130 [BFO79578.1]; GTC17260_07190 [BFO78084.1]
GT3 (1): GTC17260_05590 [BFO77924.1]
GT4 (9): GTC17260_19620 (fragment) [BFO79327.1]; GTC17260_19660 [BFO79331.1]; GTC17260_19600 [BFO79325.1]; GTC17260_04040 [BFO77769.1]; GTC17260_03200 [BFO77685.1]; GTC17260_03130 [BFO77678.1]; GTC17260_01730 [BFO77538.1]; GTC17260_15780 [BFO78943.1]; GTC17260_03190 [BFO77684.1]
GT5 (1): GTC17260_09950 (fragment) [BFO78360.1]
GT19 (1): GTC17260_02330 (LpxB) [BFO77598.1]
GT26 (1): GTC17260_19590 [BFO79324.1]
GT28 (1): GTC17260_16910 (MurG) [BFO79056.1]
GT30 (1): GTC17260_13600 [BFO78725.1]
GT35 (1): GTC17260_05600 [BFO77925.1]
GT51 (4): GTC17260_06150 [BFO77980.1]; GTC17260_05680 (fragment) [BFO77933.1]; GTC17260_04430 [BFO77808.1]; GTC17260_07700 [BFO78135.1]
GT101 (1): GTC17260_03110 [BFO77676.1]
GT113 (1): GTC17260_22140 [BFO79579.1]
GT119 (2): GTC17260_16900 [BFO79055.1]; GTC17260_14420 (RodA) [BFO78807.1]
GTnc (3): GTC17260_02980 [BFO77663.1]; GTC17260_21540 [BFO79519.1]; GTC17260_19330 [BFO79298.1]
PL8 (1): GTC17260_11360 [BFO78501.1]
PL12 (2): GTC17260_23520 [BFO79717.1]; GTC17260_23550 [BFO79720.1]
PL15 (1): GTC17260_23540 [BFO79719.1]
PL29 (1): GTC17260_11380 [BFO78503.1]
PL33 (1): GTC17260_11390 [BFO78504.1]
CE2 (1): GTC17260_24280 [BFO79793.1]
CE4 (1): GTC17260_09370 (fragment) [BFO78302.1]
CE11 (1): GTC17260_04460 [BFO77811.1]
CE20 (2): GTC17260_01510 [BFO77516.1]; GTC17260_18790 [BFO79244.1]
CBM32+GH2 (2): GTC17260_20160 [BFO79381.1]; GTC17260_15980 [BFO78963.1]
CBM48+GH13 (1): GTC17260_07940 [BFO78159.1]
CBM50 (2): GTC17260_15750 [BFO78940.1]; GTC17260_04080 [BFO77773.1]
CBMnc (1): GTC17260_24380 [BFO79803.1]
CBMnc+CBM112 (1): GTC17260_18700 [BFO79235.1]
CBMnc+GH77 (1): GTC17260_15020 [BFO78867.1]